A KEGG organism pathway
Organism: Pituophis catenifer annectens (San Diego gophersnake) (Eukaryotes > Animals > Reptiles > Squamata)
Genes are placed on KEGG's reference pathway by orthology. The organism may not use every step.

Interactions and regulation (reference wiring, genes placed by orthology):
  Key: -> activation, -| inhibition, => induced expression, =| repressed expression, --- binding, -+- dissociation, ..> indirect effect, -/- lost interaction, ... state change.
  139316147 [CD80] -> CD28 (binding/association)
  TNFSF13B -> TNFRSF13B (binding/association)
  MADCAM1 --- ITGA4/ITGB7
  CXCL12/139320643 [CXCL12] --- CXCR4
  139324351 [IGH] --- PIGR
  CD40LG -> CD40 (binding/association)
  IL15 --- IL15RA

Genes:
  CD40 (139315535): tumor necrosis factor receptor superfamily member 5 [K03160]
  CD40LG (139322725): tumor necrosis factor ligand superfamily member 5 [K03161]
  CXCR4 (139327254): C-X-C chemokine receptor type 4 [K04189]
  IL15RA (139319864): interleukin 15 receptor alpha [K05074]
  TNFRSF13B (139325416): tumor necrosis factor receptor superfamily member 13B [K05150]
  139316147: CD80 antigen [K05412]
  IL15 (139320610): interleukin 15 [K05433]
  IL10 (139315079): interleukin 10 [K05443]
  TNFSF13B (139327065): tumor necrosis factor ligand superfamily member 13B [K05476]
  CCL28 (139311472): C-C motif chemokine 28 [K05513]
  CD28 (139327102): CD28 antigen [K06470]
  ITGA4 (139327158): (RefSeq) integrin alpha-4 [K06483]
  ITGB7 (139310749): (RefSeq) integrin beta-7 [K06590]
  139327100: inducible T-cell co-stimulator [K06713]
  139309262: rano class II histocompatibility antigen, A beta chain-like [K06752]
  139309263: LOW QUALITY PROTEIN: H-2 class II histocompatibility antigen, A-Q beta chain-like [K06752]
  139310148: LOW QUALITY PROTEIN: HLA class II histocompatibility antigen, DR beta 4 chain-like [K06752]
  139311637: rano class II histocompatibility antigen, A beta chain-like isoform X1 [K06752]
  139311638: H-2 class II histocompatibility antigen, E-S beta chain-like [K06752]
  139311639: H-2 class II histocompatibility antigen, E-S beta chain-like [K06752]
  139311643: H-2 class II histocompatibility antigen, E-S beta chain-like [K06752]
  139311644: H-2 class II histocompatibility antigen, E-S beta chain-like [K06752]
  139311678: LOW QUALITY PROTEIN: rano class II histocompatibility antigen, A beta chain-like [K06752]
  139311680: LOW QUALITY PROTEIN: HLA class II histocompatibility antigen, DR alpha chain-like [K06752]
  139311710: LOW QUALITY PROTEIN: H-2 class II histocompatibility antigen, E-S beta chain-like [K06752]
  139311711: H-2 class II histocompatibility antigen, E-S beta chain-like [K06752]
  139311712: H-2 class II histocompatibility antigen, E-S beta chain-like [K06752]
  139311713: rano class II histocompatibility antigen, A beta chain-like [K06752]
  139311715: class II histocompatibility antigen, M beta 1 chain [K06752]
  139311718: class II histocompatibility antigen, M alpha chain [K06752]
  139313424: LOW QUALITY PROTEIN: H-2 class II histocompatibility antigen, E-B beta chain-like [K06752]
  139327040: DLA class II histocompatibility antigen, DR-1 beta chain-like [K06752]
  MADCAM1 (139308357): mucosal vascular addressin cell adhesion molecule 1 [K06779]
  139324351: immunoglobulin heavy chain [K06856]
  CXCL12 (139316480): C-X-C motif chemokine 12 [K10031]
  139320643: C-X-C motif chemokine 12 [K10031]
  AICDA (139310983): activation-induced cytidine deaminase [K10989; EC 3.5.4.38]
  PIGR (139314229): (RefSeq) polymeric immunoglobulin receptor [K13073]
  TGFB1 (139321025): transforming growth factor beta-1 [K13375]

This pathway is Intestinal immune network for IgA production - Pituophis catenifer annectens (San Diego gophersnake).
KEGG pathway pcae04672
Class: Organismal Systems > Immune system
